Cell division > cell cycle organisation > cell cycle control > MuvB/DREAM regulatory complexes > E2F-DP dimer
Oryza sativa Japonica Group, MapMan bin assignment (MapMan store resource 541)

Identifier: 13.2.1.9.4
Parent bin: Cell division > cell cycle organisation > cell cycle control > MuvB/DREAM regulatory complexes
Child terms with annotated genes: Cell division > cell cycle organisation > cell cycle control > MuvB/DREAM regulatory complexes > E2F-DP dimer > component E2F (4); Cell division > cell cycle organisation > cell cycle control > MuvB/DREAM regulatory complexes > E2F-DP dimer > component DPa/b (2)

Cell division > cell cycle organisation > cell cycle control > MuvB/DREAM regulatory complexes > E2F-DP dimer > component E2F (4):
- LOC4329577 (transcription factor E2FB)
- LOC4335808 (transcription factor E2FA)
- LOC4351555 (transcription factor E2FA)
- LOC9266406 (transcription factor E2FC)

Cell division > cell cycle organisation > cell cycle control > MuvB/DREAM regulatory complexes > E2F-DP dimer > component DPa/b (2):
LOC4325274, LOC4331648
